Glycerophospholipid metabolism in Pustulibacterium marinum CGMCC 1 12333
Subsystem of EMBL GEMs Pustulibacterium marinum CGMCC 1 12333, a genome-scale metabolic model of Pustulibacterium marinum CGMCC 1 12333. It holds 88 reactions and 10 genes.
The model file names no subsystems; reactions are grouped by the subsystem or pathway that their identifiers have in BiGG, VMH, KEGG or MetaCyc, so a group may be only a fragment of its pathway.

reaction | equation | compartment | EC | gene rule | PMID
2-acyl-glycerophospho-ethanolamine acyltransferase (n-C14:1) | 2-Acyl-sn-glycero-3-phosphoethanolamine (n-C14:1) + ATP + Tetradecenoate (n-C14:1) -> AMP + Phosphatidylethanolamine (ditetradec-7-enoyl, n-C14:1) + Diphosphate | cytosol | - | - | -
2-acyl-glycerophospho-ethanolamine acyltransferase (n-C16:1) | 2-Acyl-sn-glycero-3-phosphoethanolamine (n-C16:1) + ATP + Hexadecenoate (n-C16:1) -> AMP + Phosphatidylethanolamine (dihexadec-9enoyl, n-C16:1) + Diphosphate | cytosol | - | - | -
2-acyl-glycerophospho-glycerol acyltransferase (n-C12:0) | 2-Acyl-sn-glycero-3-phosphoglycerol (n-C12:0) + ATP + Dodecanoate (n-C12:0) -> AMP + Phosphatidylglycerol (didodecanoyl, n-C12:0) + Diphosphate | cytosol | - | - | -
2-acyl-glycerophospho-glycerol acyltransferase (n-C14:0) | 2-Acyl-sn-glycero-3-phosphoglycerol (n-C14:0) + ATP + Tetradecanoate (n-C14:0) -> AMP + Phosphatidylglycerol (ditetradecanoyl, n-C14:0) + Diphosphate | cytosol | - | - | -
2-acyl-glycerophospho-glycerol acyltransferase (n-C14:1) | 2-Acyl-sn-glycero-3-phosphoglycerol (n-C14:1) + ATP + Tetradecenoate (n-C14:1) -> AMP + Phosphatidylglycerol (ditetradec-7-enoyl, n-C14:1) + Diphosphate | cytosol | - | - | -
2-acyl-glycerophospho-glycerol acyltransferase (n-C16:0) | 2-Acyl-sn-glycero-3-phosphoglycerol (n-C16:0) + ATP + Hexadecanoate (n-C16:0) -> AMP + Phosphatidylglycerol (dihexadecanoyl, n-C16:0) + Diphosphate | cytosol | - | - | -
2-acyl-glycerophospho-glycerol acyltransferase (n-C16:1) | 2-Acyl-sn-glycero-3-phosphoglycerol (n-C16:1) + ATP + Hexadecenoate (n-C16:1) -> AMP + Phosphatidylglycerol (dihexadec-9-enoyl, n-C16:1) + Diphosphate | cytosol | - | - | -
2-acyl-glycerophospho-glycerol acyltransferase (n-C18:0) | 2-Acyl-sn-glycero-3-phosphoglycerol (n-C18:0) + ATP + Octadecanoate (n-C18:0) -> AMP + Phosphatidylglycerol (dioctadecanoyl, n-C18:0) + Diphosphate | cytosol | - | - | -
2-acyl-glycerophospho-glycerol acyltransferase (n-C18:1) | 2-Acyl-sn-glycero-3-phosphoglycerol (n-C18:1) + ATP + Octadecenoate (n-C18:1) -> AMP + Phosphatidylglycerol (dioctadec-11-enoyl, n-C18:1) + Diphosphate | cytosol | - | - | -
Glycerophosphodiester phosphodiesterase (Glycerophosphoglycerol) | Glycerophosphoglycerol + H2O -> Glycerol + Glycerol 3-phosphate + H+ | cytosol | 3.1.4.46 | WP_093021881.1 or WP_093024579.1 or WP_093024668.1 | -
Glycerol-3-phosphate acyltransferase (C12:0) | Dodecanoyl-ACP (n-C12:0ACP) + Glycerol 3-phosphate -> 1-dodecanoyl-sn-glycerol 3-phosphate + Acyl carrier protein | cytosol | 2.3.1.15 | - | -
1-tetradecanoyl-sn-glycerol 3-phosphate O-acyltransferase (n-C12:0) | 1-dodecanoyl-sn-glycerol 3-phosphate + Dodecanoyl-ACP (n-C12:0ACP) -> Acyl carrier protein + 1,2-didodecanoyl-sn-glycerol 3-phosphate | cytosol | 2.3.1.51 | WP_093021666.1 | -
CDP-diacylglycerol synthetase (n-C12:0) | CTP + H+ + 1,2-didodecanoyl-sn-glycerol 3-phosphate -> CDP-1,2-didodecanoylglycerol + Diphosphate | cytosol | 2.7.7.41 | WP_093024391.1 | -
Phosphatidylserine syntase (n-C12:0) | CDP-1,2-didodecanoylglycerol + L-Serine -> CMP + H+ + Phosphatidylserine (didodecanoyl, n-C12:0) | cytosol | 2.7.8.8 | - | -
Phosphatidylserine decarboxylase (n-C12:0) | H+ + Phosphatidylserine (didodecanoyl, n-C12:0) -> CO2 + Phosphatidylethanolamine (didodecanoyl, n-C12:0) | cytosol | 4.1.1.65 | WP_093023911.1 or WP_093025597.1 | -
Glycerol-3-phosphate acyltransferase (C14:0) | Glycerol 3-phosphate + Myristoyl-ACP (n-C14:0ACP) -> 1-tetradecanoyl-sn-glycerol 3-phosphate + Acyl carrier protein | cytosol | 2.3.1.15 | - | -
1-tetradecanoyl-sn-glycerol 3-phosphate O-acyltransferase (n-C14:0) | 1-tetradecanoyl-sn-glycerol 3-phosphate + Myristoyl-ACP (n-C14:0ACP) -> Acyl carrier protein + 1,2-ditetradecanoyl-sn-glycerol 3-phosphate | cytosol | 2.3.1.51 | WP_093021666.1 | -
CDP-diacylglycerol synthetase (n-C14:0) | CTP + H+ + 1,2-ditetradecanoyl-sn-glycerol 3-phosphate -> CDP-1,2-ditetradecanoylglycerol + Diphosphate | cytosol | 2.7.7.41 | WP_093024391.1 | -
Phosphatidylserine syntase (n-C14:0) | CDP-1,2-ditetradecanoylglycerol + L-Serine -> CMP + H+ + Phosphatidylserine (ditetradecanoyl, n-C14:0) | cytosol | - | - | -
Phosphatidylserine decarboxylase (n-C14:0) | H+ + Phosphatidylserine (ditetradecanoyl, n-C14:0) -> CO2 + Phosphatidylethanolamine (ditetradecanoyl, n-C14:0) | cytosol | - | WP_093023911.1 or WP_093025597.1 | -
Glycerol-3-phosphate acyltransferase (C14:1) | Glycerol 3-phosphate + Cis-tetradec-7-enoyl-[acyl-carrier protein] (n-C14:1) -> 1-tetradec-7-enoyl-sn-glycerol 3-phosphate + Acyl carrier protein | cytosol | 2.3.1.15 | - | -
1-tetradec-7-enoyl-sn-glycerol 3-phosphate O-acyltransferase (n-C14:1) | 1-tetradec-7-enoyl-sn-glycerol 3-phosphate + Cis-tetradec-7-enoyl-[acyl-carrier protein] (n-C14:1) -> Acyl carrier protein + 1,2-ditetradec-7-enoyl-sn-glycerol 3-phosphate | cytosol | 2.3.1.51 | - | -
Phosphatidate phosphatase (n-C14:1) | H2O + 1,2-ditetradec-7-enoyl-sn-glycerol 3-phosphate -> 1,2-Diacyl-sn-glycerol (ditetradec-7-enoyl, n-C14:1) + Phosphate | cytosol | - | - | -
Diacylglycerol kinase (n-C14:1) | 1,2-Diacyl-sn-glycerol (ditetradec-7-enoyl, n-C14:1) + ATP -> ADP + H+ + 1,2-ditetradec-7-enoyl-sn-glycerol 3-phosphate | cytosol | - | - | -
Glycerol-3-phosphate acyltransferase (C16:0) | Glycerol 3-phosphate + Palmitoyl-ACP (n-C16:0ACP) -> 1-hexadecanoyl-sn-glycerol 3-phosphate + Acyl carrier protein | cytosol | 2.3.1.15 | - | -
1-hexadecanoyl-sn-glycerol 3-phosphate O-acyltransferase (n-C16:0) | 1-hexadecanoyl-sn-glycerol 3-phosphate + Palmitoyl-ACP (n-C16:0ACP) -> Acyl carrier protein + 1,2-dihexadecanoyl-sn-glycerol 3-phosphate | cytosol | 2.3.1.51 | WP_093021242.1 or WP_093021666.1 | -
CDP-diacylglycerol synthetase (n-C16:0) | CTP + H+ + 1,2-dihexadecanoyl-sn-glycerol 3-phosphate -> CDP-1,2-dihexadecanoylglycerol + Diphosphate | cytosol | 2.7.7.41 | WP_093024391.1 | -
Phosphatidylserine syntase (n-C16:0) | CDP-1,2-dihexadecanoylglycerol + L-Serine -> CMP + H+ + Phosphatidylserine (dihexadecanoyl, n-C16:0) | cytosol | 2.7.8.8 | - | -
Phosphatidylserine decarboxylase (n-C16:0) | H+ + Phosphatidylserine (dihexadecanoyl, n-C16:0) -> CO2 + Phosphatidylethanolamine (dihexadecanoyl, n-C16:0) | cytosol | 4.1.1.65 | WP_093023911.1 or WP_093025597.1 | -
Glycerol-3-phosphate acyltransferase (C16:1) | Glycerol 3-phosphate + Cis-hexadec-9-enoyl-[acyl-carrier protein] (n-C16:1) -> 1-hexadec-9-enoyl-sn-glycerol 3-phosphate + Acyl carrier protein | cytosol | 2.3.1.15 | - | -
1-hexadec-7-enoyl-sn-glycerol 3-phosphate O-acyltransferase (n-C16:1) | 1-hexadec-9-enoyl-sn-glycerol 3-phosphate + Cis-hexadec-9-enoyl-[acyl-carrier protein] (n-C16:1) -> Acyl carrier protein + 1,2-dihexadec-9-enoyl-sn-glycerol 3-phosphate | cytosol | 2.3.1.51 | WP_093021666.1 | -
CDP-diacylglycerol synthetase (n-C16:1) | CTP + H+ + 1,2-dihexadec-9-enoyl-sn-glycerol 3-phosphate -> CDP-1,2-dihexadec-9-enoylglycerol + Diphosphate | cytosol | 2.7.7.41 | WP_093024391.1 | -
Phosphatidylglycerol synthase (n-C16:1) | CDP-1,2-dihexadec-9-enoylglycerol + Glycerol 3-phosphate -> CMP + H+ + Phosphatidylglycerophosphate (dihexadec-9-enoyl, n-C16:1) | cytosol | 2.7.8.5 | - | -
Phosphatidylglycerol phosphate phosphatase (n-C16:1) | H2O + Phosphatidylglycerophosphate (dihexadec-9-enoyl, n-C16:1) -> Phosphatidylglycerol (dihexadec-9-enoyl, n-C16:1) + Phosphate | cytosol | 3.1.3.27 | - | -
Phosphatidylserine syntase (n-C16:1) | CDP-1,2-dihexadec-9-enoylglycerol + L-Serine -> CMP + H+ + Phosphatidylserine (dihexadec-9-enoyl, n-C16:1) | cytosol | 2.7.8.8 | - | -
Phosphatidylserine decarboxylase (n-C16:1) | H+ + Phosphatidylserine (dihexadec-9-enoyl, n-C16:1) -> CO2 + Phosphatidylethanolamine (dihexadec-9enoyl, n-C16:1) | cytosol | 4.1.1.65 | WP_093023911.1 or WP_093025597.1 | -
Glycerol-3-phosphate acyltransferase (C18:0) | Glycerol 3-phosphate + Octadecanoyl-ACP (n-C18:0ACP) -> 1-octadecanoyl-sn-glycerol 3-phosphate + Acyl carrier protein | cytosol | 2.3.1.15 | - | -
1-octadecanoyl-sn-glycerol 3-phosphate O-acyltransferase (n-C18:0) | 1-octadecanoyl-sn-glycerol 3-phosphate + Octadecanoyl-ACP (n-C18:0ACP) -> Acyl carrier protein + 1,2-dioctadecanoyl-sn-glycerol 3-phosphate | cytosol | 2.3.1.51 | WP_093021666.1 | -
CDP-diacylglycerol synthetase (n-C18:0) | CTP + H+ + 1,2-dioctadecanoyl-sn-glycerol 3-phosphate -> CDP-1,2-dioctadecanoylglycerol + Diphosphate | cytosol | 2.7.7.41 | WP_093024391.1 | -
Phosphatidylserine syntase (n-C18:0) | CDP-1,2-dioctadecanoylglycerol + L-Serine -> CMP + H+ + Phosphatidylserine (dioctadecanoyl, n-C18:0) | cytosol | 2.7.8.8 | - | -
Phosphatidylserine decarboxylase (n-C18:0) | H+ + Phosphatidylserine (dioctadecanoyl, n-C18:0) -> CO2 + Phosphatidylethanolamine (dioctadecanoyl, n-C18:0) | cytosol | 4.1.1.65 | WP_093023911.1 or WP_093025597.1 | -
Glycerol-3-phosphate acyltransferase (C18:1) | Glycerol 3-phosphate + Cis-octadec-11-enoyl-[acyl-carrier protein] (n-C18:1) -> 1-octadec-11-enoyl-sn-glycerol 3-phosphate + Acyl carrier protein | cytosol | 2.3.1.15 | - | -
1-octadec-7-enoyl-sn-glycerol 3-phosphate O-acyltransferase (n-C18:1) | 1-octadec-11-enoyl-sn-glycerol 3-phosphate + Cis-octadec-11-enoyl-[acyl-carrier protein] (n-C18:1) -> Acyl carrier protein + 1,2-dioctadec-11-enoyl-sn-glycerol 3-phosphate | cytosol | 2.3.1.51 | WP_093021666.1 | -
CDP-diacylglycerol synthetase (n-C18:1) | CTP + H+ + 1,2-dioctadec-11-enoyl-sn-glycerol 3-phosphate -> CDP-1,2-dioctadec-11-enoylglycerol + Diphosphate | cytosol | 2.7.7.41 | WP_093024391.1 | -
Phosphatidylglycerol synthase (n-C18:1) | CDP-1,2-dioctadec-11-enoylglycerol + Glycerol 3-phosphate -> CMP + H+ + Phosphatidylglycerophosphate (dioctadec-11-enoyl, n-C18:1) | cytosol | 2.7.8.5 | - | -
Phosphatidylserine syntase (n-C18:1) | CDP-1,2-dioctadec-11-enoylglycerol + L-Serine -> CMP + H+ + Phosphatidylserine (dioctadec-11-enoyl, n-C18:1) | cytosol | 2.7.8.8 | - | -
Phosphatidylserine decarboxylase (n-C18:1) | H+ + Phosphatidylserine (dioctadec-11-enoyl, n-C18:1) -> CO2 + Phosphatidylethanolamine (dioctadec-11-enoyl, n-C18:1) | cytosol | 4.1.1.65 | WP_093023911.1 or WP_093025597.1 | -
Glycerol-3-phosphate dehydrogenase (NAD) | Glycerol 3-phosphate + NAD+ <-> Dihydroxyacetone phosphate + H+ + NADH | cytosol | 1.1.1.94 | WP_093026009.1 | -
Phosphatidylglycerol phosphate phosphatase (periplasm, n-C18:1) | H2O + Phosphatidylglycerophosphate (dioctadec-11-enoyl, n-C18:1) -> Phosphatidylglycerol (dioctadec-11-enoyl, n-C18:1) + Phosphate | periplasm | 3.1.3.27 | - | -
Phospholipase A1 (phosphatidylglycerol, n-C18:1) (periplasm) | H2O + Phosphatidylglycerol (dioctadec-11-enoyl, n-C18:1) -> 2-Acyl-sn-glycero-3-phosphoglycerol (n-C18:1) + H+ + Octadecenoate (n-C18:1) | periplasm | - | WP_093026118.1 | -
Phospholipase A2 (phosphatidylglycerol, n-C18:1) (periplasm) | H2O + Phosphatidylglycerol (dioctadec-11-enoyl, n-C18:1) -> 1-Acyl-sn-glycero-3-phosphoglycerol (n-C18:1) + H+ + Octadecenoate (n-C18:1) | periplasm | - | WP_093026118.1 | -
Lysophospholipase L1 (2-acylglycerophosphoglycerol, n-C18:1) (periplasm) | 1-Acyl-sn-glycero-3-phosphoglycerol (n-C18:1) + H2O -> Glycerophosphoglycerol + H+ + Octadecenoate (n-C18:1) | periplasm | - | - | -
Phospholipase A1 (phosphatidylethanolamine, n-C14:1) (periplasm) | H2O + Phosphatidylethanolamine (ditetradec-7-enoyl, n-C14:1) -> 2-Acyl-sn-glycero-3-phosphoethanolamine (n-C14:1) + H+ + Tetradecenoate (n-C14:1) | periplasm | - | WP_093026118.1 | -
Phospholipase A1 (phosphatidylethanolamine, n-C16:1) (periplasm) | H2O + Phosphatidylethanolamine (dihexadec-9enoyl, n-C16:1) -> 2-Acyl-sn-glycero-3-phosphoethanolamine (n-C16:1) + H+ + Hexadecenoate (n-C16:1) | periplasm | - | WP_093026118.1 | -
Phospholipase A1 (phosphatidylglycerol, n-C12:0) (periplasm) | H2O + Phosphatidylglycerol (didodecanoyl, n-C12:0) -> 2-Acyl-sn-glycero-3-phosphoglycerol (n-C12:0) + Dodecanoate (n-C12:0) + H+ | periplasm | - | WP_093026118.1 | -
Phospholipase A1 (phosphatidylglycerol, n-C14:0) (periplasm) | H2O + Phosphatidylglycerol (ditetradecanoyl, n-C14:0) -> 2-Acyl-sn-glycero-3-phosphoglycerol (n-C14:0) + H+ + Tetradecanoate (n-C14:0) | periplasm | - | WP_093026118.1 | -
Phospholipase A1 (phosphatidylglycerol, n-C14:1) (periplasm) | H2O + Phosphatidylglycerol (ditetradec-7-enoyl, n-C14:1) -> 2-Acyl-sn-glycero-3-phosphoglycerol (n-C14:1) + H+ + Tetradecenoate (n-C14:1) | periplasm | - | WP_093026118.1 | -
Phospholipase A1 (phosphatidylglycerol, n-C16:0) (periplasm) | H2O + Phosphatidylglycerol (dihexadecanoyl, n-C16:0) -> 2-Acyl-sn-glycero-3-phosphoglycerol (n-C16:0) + H+ + Hexadecanoate (n-C16:0) | periplasm | - | WP_093026118.1 | -
Phospholipase A1 (phosphatidylglycerol, n-C16:1) (periplasm) | H2O + Phosphatidylglycerol (dihexadec-9-enoyl, n-C16:1) -> 2-Acyl-sn-glycero-3-phosphoglycerol (n-C16:1) + H+ + Hexadecenoate (n-C16:1) | periplasm | - | WP_093026118.1 | -
Phospholipase A1 (phosphatidylglycerol, n-C18:0) (periplasm) | H2O + Phosphatidylglycerol (dioctadecanoyl, n-C18:0) -> 2-Acyl-sn-glycero-3-phosphoglycerol (n-C18:0) + H+ + Octadecanoate (n-C18:0) | periplasm | - | WP_093026118.1 | -
Phospholipase A2 (phosphatidate, n-C12:0) (periplasm) | H2O + 1,2-didodecanoyl-sn-glycerol 3-phosphate -> 1-dodecanoyl-sn-glycerol 3-phosphate + Dodecanoate (n-C12:0) + H+ | periplasm | 3.1.1.4 | WP_093026118.1 | -
Lysophospholipase L1 (2-acylglycerophosphotidate, n-C12:0) (periplasm) | 1-dodecanoyl-sn-glycerol 3-phosphate + H2O -> Dodecanoate (n-C12:0) + Glycerol 3-phosphate + H+ | periplasm | 3.1.1.5 | - | -
Phospholipase A2 (phosphatidate, n-C14:0) (periplasm) | H2O + 1,2-ditetradecanoyl-sn-glycerol 3-phosphate -> 1-tetradecanoyl-sn-glycerol 3-phosphate + H+ + Tetradecanoate (n-C14:0) | periplasm | 3.1.1.4 | WP_093026118.1 | -
Lysophospholipase L1 (2-acylglycerophosphotidate, n-C14:0) (periplasm) | 1-tetradecanoyl-sn-glycerol 3-phosphate + H2O -> Glycerol 3-phosphate + H+ + Tetradecanoate (n-C14:0) | periplasm | 3.1.1.5 | - | -
Phospholipase A2 (phosphatidate, n-C14:1) (periplasm) | H2O + 1,2-ditetradec-7-enoyl-sn-glycerol 3-phosphate -> 1-tetradec-7-enoyl-sn-glycerol 3-phosphate + H+ + Tetradecenoate (n-C14:1) | periplasm | 3.1.1.4 | WP_093026118.1 | -
Lysophospholipase L1 (2-acylglycerophosphotidate, n-C14:1) (periplasm) | 1-tetradec-7-enoyl-sn-glycerol 3-phosphate + H2O -> Glycerol 3-phosphate + H+ + Tetradecenoate (n-C14:1) | periplasm | 3.1.1.5 | - | -
Phospholipase A2 (phosphatidate, n-C16:0) (periplasm) | H2O + 1,2-dihexadecanoyl-sn-glycerol 3-phosphate -> 1-hexadecanoyl-sn-glycerol 3-phosphate + H+ + Hexadecanoate (n-C16:0) | periplasm | 3.1.1.4 | WP_093026118.1 | -
Lysophospholipase L1 (2-acylglycerophosphotidate, n-C16:0) (periplasm) | 1-hexadecanoyl-sn-glycerol 3-phosphate + H2O -> Glycerol 3-phosphate + H+ + Hexadecanoate (n-C16:0) | periplasm | 3.1.1.5 | - | -
Phospholipase A2 (phosphatidate, n-C16:1) (periplasm) | H2O + 1,2-dihexadec-9-enoyl-sn-glycerol 3-phosphate -> 1-hexadec-9-enoyl-sn-glycerol 3-phosphate + H+ + Hexadecenoate (n-C16:1) | periplasm | - | WP_093026118.1 | -
Lysophospholipase L1 (2-acylglycerophosphotidate, n-C16:1) (periplasm) | 1-hexadec-9-enoyl-sn-glycerol 3-phosphate + H2O -> Glycerol 3-phosphate + H+ + Hexadecenoate (n-C16:1) | periplasm | - | - | -
Phospholipase A2 (phosphatidate, n-C18:0) (periplasm) | H2O + 1,2-dioctadecanoyl-sn-glycerol 3-phosphate -> 1-octadecanoyl-sn-glycerol 3-phosphate + H+ + Octadecanoate (n-C18:0) | periplasm | 3.1.1.4 | WP_093026118.1 | -
Lysophospholipase L1 (2-acylglycerophosphotidate, n-C18:0) (periplasm) | 1-octadecanoyl-sn-glycerol 3-phosphate + H2O -> Glycerol 3-phosphate + H+ + Octadecanoate (n-C18:0) | periplasm | 3.1.1.5 | - | -
Phospholipase A2 (phosphatidate, n-C18:1) (periplasm) | H2O + 1,2-dioctadec-11-enoyl-sn-glycerol 3-phosphate -> 1-octadec-11-enoyl-sn-glycerol 3-phosphate + H+ + Octadecenoate (n-C18:1) | periplasm | - | WP_093026118.1 | -
Lysophospholipase L1 (2-acylglycerophosphotidate, n-C18:1) (periplasm) | 1-octadec-11-enoyl-sn-glycerol 3-phosphate + H2O -> Glycerol 3-phosphate + H+ + Octadecenoate (n-C18:1) | periplasm | - | - | -
Phospholipase A2 (phosphatidylethanolamine, n-C12:0) (periplasm) | H2O + Phosphatidylethanolamine (didodecanoyl, n-C12:0) -> 1-Acyl-sn-glycero-3-phosphoethanolamine (n-C12:0) + Dodecanoate (n-C12:0) + H+ | periplasm | - | WP_093026118.1 | -
Lysophospholipase L1 (2-acylglycerophosphoethanolamine, n-C12:0) (periplasm) | 1-Acyl-sn-glycero-3-phosphoethanolamine (n-C12:0) + H2O -> Dodecanoate (n-C12:0) + Sn-Glycero-3-phosphoethanolamine + H+ | periplasm | - | - | -
Phospholipase A2 (phosphatidylethanolamine, n-C14:0) (periplasm) | H2O + Phosphatidylethanolamine (ditetradecanoyl, n-C14:0) -> 1-Acyl-sn-glycero-3-phosphoethanolamine (n-C14:0) + H+ + Tetradecanoate (n-C14:0) | periplasm | - | WP_093026118.1 | -
Lysophospholipase L1 (2-acylglycerophosphoethanolamine, n-C14:0) (periplasm) | 1-Acyl-sn-glycero-3-phosphoethanolamine (n-C14:0) + H2O -> Sn-Glycero-3-phosphoethanolamine + H+ + Tetradecanoate (n-C14:0) | periplasm | - | - | -
Phospholipase A2 (phosphatidylethanolamine, n-C16:0) (periplasm) | H2O + Phosphatidylethanolamine (dihexadecanoyl, n-C16:0) -> 1-Acyl-sn-glycero-3-phosphoethanolamine (n-C16:0) + H+ + Hexadecanoate (n-C16:0) | periplasm | - | WP_093026118.1 | -
Lysophospholipase L1 (2-acylglycerophosphoethanolamine, n-C16:0) (periplasm) | 1-Acyl-sn-glycero-3-phosphoethanolamine (n-C16:0) + H2O -> Sn-Glycero-3-phosphoethanolamine + H+ + Hexadecanoate (n-C16:0) | periplasm | - | - | -
Phospholipase A2 (phosphatidylethanolamine, n-C16:1) (periplasm) | H2O + Phosphatidylethanolamine (dihexadec-9enoyl, n-C16:1) -> 1-Acyl-sn-glycero-3-phosphoethanolamine (n-C16:1) + H+ + Hexadecenoate (n-C16:1) | periplasm | - | WP_093026118.1 | -
Lysophospholipase L1 (2-acylglycerophosphoethanolamine, n-C16:1) (periplasm) | 1-Acyl-sn-glycero-3-phosphoethanolamine (n-C16:1) + H2O -> Sn-Glycero-3-phosphoethanolamine + H+ + Hexadecenoate (n-C16:1) | periplasm | - | - | -
Phospholipase A2 (phosphatidylethanolamine, n-C18:0) (periplasm) | H2O + Phosphatidylethanolamine (dioctadecanoyl, n-C18:0) -> 1-Acyl-sn-glycero-3-phosphoethanolamine (n-C18:0) + H+ + Octadecanoate (n-C18:0) | periplasm | - | WP_093026118.1 | -
Lysophospholipase L1 (2-acylglycerophosphoethanolamine, n-C18:0) (periplasm) | 1-Acyl-sn-glycero-3-phosphoethanolamine (n-C18:0) + H2O -> Sn-Glycero-3-phosphoethanolamine + H+ + Octadecanoate (n-C18:0) | periplasm | - | - | -
Phospholipase A2 (phosphatidylethanolamine, n-C18:1) (periplasm) | H2O + Phosphatidylethanolamine (dioctadec-11-enoyl, n-C18:1) -> 1-Acyl-sn-glycero-3-phosphoethanolamine (n-C18:1) + H+ + Octadecenoate (n-C18:1) | periplasm | - | WP_093026118.1 | -
Lysophospholipase L1 (2-acylglycerophosphoethanolamine, n-C18:1) (periplasm) | 1-Acyl-sn-glycero-3-phosphoethanolamine (n-C18:1) + H2O -> Sn-Glycero-3-phosphoethanolamine + H+ + Octadecenoate (n-C18:1) | periplasm | - | - | -
Phospholipase A2 (phosphatidylglycerol, n-C16:1) (periplasm) | H2O + Phosphatidylglycerol (dihexadec-9-enoyl, n-C16:1) -> 1-Acyl-sn-glycero-3-phosphoglycerol (n-C16:1) + H+ + Hexadecenoate (n-C16:1) | periplasm | - | WP_093026118.1 | -
Lysophospholipase L1 (2-acylglycerophosphoglycerol, n-C16:1) (periplasm) | 1-Acyl-sn-glycero-3-phosphoglycerol (n-C16:1) + H2O -> Glycerophosphoglycerol + H+ + Hexadecenoate (n-C16:1) | periplasm | - | - | -